Gudongella_oleilytica_strain_W6 (FreilichLab/Supplementary_methanogenesis): Amino sugar and nucleotide sugar metabolism
Organism: Gudongella oleilytica
16 reactions and 14 genes.
The model file names no subsystems; reactions are grouped by the subsystem or pathway that their identifiers have in BiGG, VMH, KEGG or MetaCyc, so a group may be only a fragment of its pathway.

1. Acetyl-CoA:D-glucosamine-1-phosphate N-acetyltransferase, EC 2.3.1.157
   D-Glucosamine1-phosphate + Acetyl-CoA → CoA + N-Acetyl-D-glucosamine1-phosphate + H+  (cytosol_0)
   Genes: fig_6666666_941699_peg_1879

2. UTP:N-acetyl-alpha-D-glucosamine-1-phosphate uridylyltransferase, EC 2.7.7.23
   N-Acetyl-D-glucosamine1-phosphate + UTP ⇌ PPi + UDP-N-acetylglucosamine  (cytosol_0)
   Genes: fig_6666666_941699_peg_296 or fig_6666666_941699_peg_1879

3. Phosphoenolpyruvate UDP N acetyl D glucosamine 1 carboxyvinyl transferase, EC 2.5.1.7
   UDP-N-acetylglucosamine + Phosphoenolpyruvate ⇌ UDP-N-acetylglucosamine enolpyruvate + Phosphate + H+  (cytosol_0)
   Genes: fig_6666666_941699_peg_458

4. UDP-N-acetylmuramate:NADP+ oxidoreductase, EC 1.1.1.158, 1.3.1.98
   UDP-MurNAc + NADP ⇌ NADPH + UDP-N-acetylglucosamine enolpyruvate + H+  (cytosol_0)
   Genes: fig_6666666_941699_peg_818

5. UDP-N-acetyl-D-glucosamine 2-epimerase, EC 3.2.1.183, 5.1.3.14
   UDP-N-acetylglucosamine + H2O → UDP + N-Acetyl-D-mannosamine  (cytosol_0)
   Genes: fig_6666666_941699_peg_454

6. ATP:N-acyl-D-mannosamine 6-phosphotransferase, EC 2.7.1.60
   ATP + N-Acetyl-D-mannosamine ⇌ N-Acetylmannosamine 6-phosphate + ADP  (cytosol_0)
   Genes: fig_6666666_941699_peg_1006

7. UDP-N-acetyl-D-glucosamine 2-epimerase, EC 5.1.3.14
   UDP-N-acetylglucosamine ⇌ UDP-N-acetyl-D-mannosamine  (cytosol_0)
   Genes: fig_6666666_941699_peg_454

8. UDP-N-acetyl-D-mannosamine:NAD+ 1-oxidoreductase, EC 1.1.1.-, 1.1.1.336
   UDP-N-acetyl-D-mannosamine + 2 NAD + H2O ⇌ 2 NADH + UDP-N-acetyl-D-mannosaminouronate + 3 H+  (cytosol_0)
   Genes: fig_6666666_941699_peg_789

9. UDP-N-acetyl-D-glucosamine 4-epimerase, EC 5.1.3.2, 5.1.3.7
   UDP-N-acetylglucosamine ⇌ UDP-N-acetyl-D-galactosamine  (cytosol_0)
   Genes: fig_6666666_941699_peg_682

10. ATP:D-galacturonate 1-phosphotransferase, EC 2.7.1.44
   ATP + D-Galacturonate ⇌ D-Galacturonate 1-phosphate + ADP  (cytosol_0)
   Genes: fig_6666666_941699_peg_1236

11. D-Glucosamine 1-phosphate 1,6-phosphomutase, EC 5.4.2.10
   D-Glucosamine1-phosphate ⇌ D-Glucosamine phosphate  (cytosol_0)
   Genes: fig_6666666_941699_peg_1706

12. D glucosamine 6 phosphate aminohydrolase ketol isomerizing, EC 3.5.99.6
   H2O + D-Glucosamine phosphate → D-fructose-6-phosphate + NH3  (cytosol_0)
   Genes: fig_6666666_941699_peg_1465

13. ATP D glucosamine 6 phosphotransferase, EC 2.7.1.1, 2.7.1.8
   ATP + GLUM ⇌ ADP + D-Glucosamine phosphate  (cytosol_0)
   Genes: fig_6666666_941699_peg_1968

14. chitobiose N acetylglucosaminohydrolase, EC 3.2.1.52
   H2O + Chitobiose → 2 N-Acetyl-D-glucosamine  (cytosol_0)
   Genes: fig_6666666_941699_peg_1227

15. CDPglucose 4,6-hydro-lyase, EC 4.2.1.45
   CDP-glucose → CDP-4-dehydro-6-deoxy-D-glucose + H2O  (cytosol_0)
   Genes: fig_6666666_941699_peg_1034

16. CDP-3,6-dideoxy-D-glucose 2-epimerase, EC 5.1.3.10
   CDPparatose ⇌ CDPtyvelose  (cytosol_0)
   Genes: fig_6666666_941699_peg_454